Methionine Metabolism in Desulfonatronovibrio magnus AHT22
Subsystem of EMBL GEMs Desulfonatronovibrio magnus AHT22, a genome-scale metabolic model of Desulfonatronovibrio magnus AHT22. It holds 14 reactions and 11 genes.
The model file names no subsystems; reactions are grouped by the subsystem or pathway that their identifiers have in BiGG, VMH, KEGG or MetaCyc, so a group may be only a fragment of its pathway.

1. Homoserine O trans acetylase (HSERTA), EC 2.3.1.31
   Acetyl-CoA + L-Homoserine ⇌ CoA + O Acetyl L homoserine  (cytosol)
   Genes: WP_045216409.1 or (WP_045216409.1 and WP_052507492.1)

2. O acetylhomoserine  thiol  lyase (AHSERL2), EC 2.5.1.49
   Hydrogen sulfide + O Acetyl L homoserine → Acetate + H+ + L-Homocysteine  (cytosol)
   Genes: WP_045216408.1

3. Adenosylhomocysteinase (AHCi), EC 3.3.1.1
   S-Adenosyl-L-homocysteine + H2O ⇌ Adenosine + L-Homocysteine  (cytosol)
   Genes: WP_045212860.1

4. Methionine synthase (METS), EC 2.1.1.13
   5-Methyltetrahydrofolate + L-Homocysteine → H+ + L-Methionine + 5,6,7,8-Tetrahydrofolate  (cytosol)
   Genes: WP_045214871.1 or WP_045216804.1

5. Methionine adenosyltransferase (METAT), EC 2.5.1.6
   ATP + H2O + L-Methionine → S-Adenosyl-L-methionine + Phosphate + Diphosphate  (cytosol)
   Genes: WP_045212166.1

6. Cytosine 5 methyltransferase (CYTOM), EC 2.1.1.37
   S-Adenosyl-L-methionine + Cytosine ⇌ S-Adenosyl-L-homocysteine + H+ + 5-Methylcytosine  (cytosol)

7. S-adenosylhomocysteine nucleosidase (AHCYSNS), EC 3.2.2.9
   S-Adenosyl-L-homocysteine + H2O → Adenine + S-Ribosyl-L-homocysteine  (cytosol)
   Genes: WP_052507182.1

8. Methionine oxidation (spontaneous) (METOX1s)
   Hydrogen peroxide + L-Methionine → H2O + L-Methionine Sulfoxide  (cytosol)
   Genes: none (spontaneous)

9. L-methionine-S-oxide reductase (METSOXR1), EC 1.8.4.14
   L-Methionine Sulfoxide + Reduced thioredoxin → H2O + L-Methionine + Oxidized thioredoxin  (cytosol)
   Genes: WP_045211648.1 or WP_052507548.1 or (WP_045211109.1 and WP_052507548.1)

10. Methionine oxidation 2 (spontaneous) (METOX2s)
   Hydrogen peroxide + L-Methionine → H2O + L-methionine-R-sulfoxide  (cytosol)
   Genes: none (spontaneous)

11. L-methionine-R-sulfoxide reductase (METSOXR2), EC 1.8.4.14
   L-methionine-R-sulfoxide + Reduced thioredoxin → H2O + L-Methionine + Oxidized thioredoxin  (cytosol)
   Genes: WP_045211648.1

12. Homoserine O-succinyltransferase (HSST), EC 2.3.1.46
   L-Homoserine + Succinyl-CoA → CoA + O-Succinyl-L-homoserine  (cytosol)

13. O-succinylhomoserine lyase (L-cysteine) (SHSL1), EC 2.5.1.48
   L-Cysteine + O-Succinyl-L-homoserine → L-Cystathionine + H+ + Succinate  (cytosol)
   Genes: WP_045216408.1

14. Cystathionine g lyase (CYSTGL), EC 4.4.1.1
   L-Cystathionine + H2O → 2-Oxobutanoate + L-Cysteine + Ammonium  (cytosol)

Genes: WP_045212860.1, WP_052507182.1, WP_045216408.1, WP_045216409.1, WP_052507492.1, WP_045212166.1, WP_045214871.1, WP_045216804.1, WP_045211648.1, WP_052507548.1, WP_045211109.1